Organism: Selaginella moellendorffii
Source: MapMan bin assignment (PLAZA 5.0)

Subgroup 1 (4):
SMO114G0036, SMO166G0044, SMO358G0069, SMO143G0005

Subgroup 2 (1):
SMO201G0232

MapMan bin: Protein modification > phosphorylation > TKL protein kinase superfamily > RLCK-VIII receptor-like protein kinase families
Identifier: 18.4.1.38
Parent bin: Protein modification > phosphorylation > TKL protein kinase superfamily
Child terms with annotated genes: Protein modification > phosphorylation > TKL protein kinase superfamily > RLCK-VIII receptor-like protein kinase families > receptor-like protein kinase (RLCK-VIII) (4); Protein modification > phosphorylation > TKL protein kinase superfamily > RLCK-VIII receptor-like protein kinase families > receptor-like protein kinase (RLCK-VIII-sis) (1)
